Target: Ngef
Organism: Rattus norvegicus (translated from human by orthology)
Identifier: A0A8I5ZSE2

Regulation collected from pathway and interaction resources:
- Epha4 activates Ngef [HPRD, PhosphoPoint, SPIKE, SignaLink3, Wang; PMID 11336673, 16189514, 21071413, 23331499]
- Hck (Tyrosine-protein kinase HCK) activates Ngef [Lit-BM-17, NCI-PID, Wang; PMID 25814554, 11336673, 15848799]
- A0A8J8XNH3 activates Ngef [NCI-PID, Wang; PMID 11336673, 15848799]
- Blk activates Ngef [NCI-PID, Wang; PMID 11336673, 15848799]
- Cdk5 (Cyclin-dependent kinase 5) activates Ngef [REACH, SIGNOR; PMID 20543890, 28769056]
- Fgr (Tyrosine-protein kinase Fgr) activates Ngef [NCI-PID, Wang; PMID 11336673, 15848799]
- Fyn activates Ngef [NCI-PID, Wang; PMID 11336673, 15848799]
- Lck activates Ngef [NCI-PID, Wang; PMID 11336673, 15848799]
- Lyn (Tyrosine-protein kinase Lyn) activates Ngef [NCI-PID, Wang; PMID 11336673, 15848799]
- Src (Proto-oncogene tyrosine-protein kinase Src) activates Ngef [NCI-PID, Wang; PMID 11336673, 15848799]
- Signalling regulators without a cited paper, each activates Ngef: A0A8I5ZQ88 [KEGG, Wang]; A6IFX9, Ephb1 [KEGG]
- A0A0G2JSI8 regulates transcription of Ngef [HTRIdb; PMID 20610535]